Formaldehyde degradation in Fusarium mundagurra

Class: One-carbon metabolism. Proteins placed by automatic annotation (unreviewed entries).

Sub-pathway: formate from formaldehyde (glutathione route)
Step 1 of 3: S-(hydroxymethyl)glutathione synthase (EC 4.4.1.22). Genes: FMUND_8082 (A0A8H5YKT2)
  S-(hydroxymethyl)glutathione = glutathione + formaldehyde [RHEA:22488]
